Acetoin degradation in Lentibacillus amyloliquefaciens

Class: Ketone degradation. Proteins placed by automatic annotation (unreviewed entries).

Other members. Genes: AOX59_07005 (A0A0U3NNS8)
